# Ubiquinone and other terpenoid-quinone biosynthesis - Singulisphaera chitinilytica PoT
KEGG pathway scht00130
Organism: Singulisphaera chitinilytica PoT
The steps and any description are KEGG's general ones. This genome's genes are matched to them by orthology.
Only part of this genome's gene assignments is listed here.
Class: Metabolism > Metabolism of cofactors and vitamins

Reactions:
  Phylloquinone => Phylloquinol. Phylloquinone + NADH + H+ <=> Phylloquinol + NAD+ (R03816, EC 1.6.5.2). Catalysed by NAD(P)H dehydrogenase (quinone): wrbA (ACOYYX_18235).
  Menaquinone => Menaquinol. Menaquinone + H+ + NADH <=> Menaquinol + NAD+ (R02964, EC 1.6.5.2). Catalysed by NAD(P)H dehydrogenase (quinone): wrbA.
